Organism: Certhia familiaris. Proteins placed by automatic annotation (unreviewed entries).

Other members. Genes: Nsmce2 (CERFAM_R09169, A0A851RV15), Pias2_1 (CERFAM_R11991, A0A851SSM3)

Pathway: protein sumoylation (protein modification) in Certhia familiaris.
